A KEGG organism pathway
Organism: Acidithiobacillus caldus ATCC 51756 (Prokaryotes > Bacteria > other Pseudomonadota > Acidithiobacillus)
Projected from a reference pathway through KEGG orthologs, so not all of it need apply to this organism.

## Reaction sequence 1
Step 1: GTP => (8S)-3',8-Cyclo-7,8-dihydroguanosine 5'-triphosphate. GTP + S-Adenosyl-L-methionine + Reduced acceptor <=> (8S)-3',8-Cyclo-7,8-dihydroguanosine 5'-triphosphate + 5'-Deoxyadenosine + L-Methionine + Acceptor (R09394, EC 4.1.99.22). Catalysed by GTP 3',8-cyclase: Acaty_c1372, Acaty_c2199.
Step 2: (8S)-3',8-Cyclo-7,8-dihydroguanosine 5'-triphosphate => Precursor Z. (8S)-3',8-Cyclo-7,8-dihydroguanosine 5'-triphosphate + H2O <=> Precursor Z + Diphosphate (R11372, EC 4.6.1.17). Catalysed by cyclic pyranopterin monophosphate synthase: Acaty_c2204.
Step 3: Precursor Z => Molybdopterin. Precursor Z + 2 Thiocarboxy-[sulfur-carrier protein] <=> Molybdopterin + 2 Sulfur-carrier protein (R09395, EC 2.8.1.12). Catalysed by molybdopterin synthase catalytic subunit: Acaty_c0888.
Step 4: Molybdopterin => Adenylated molybdopterin. ATP + Molybdopterin <=> Diphosphate + Adenylated molybdopterin (R09726, EC 2.7.7.75). Catalysed by molybdopterin adenylyltransferase: Acaty_c0019.
Step 5: Adenylated molybdopterin => Molybdoenzyme molybdenum cofactor. Adenylated molybdopterin + Molybdate <=> Molybdoenzyme molybdenum cofactor + AMP + H2O (R09735, EC 2.10.1.1). Catalysed by molybdopterin molybdotransferase: Acaty_c2008.

## Reaction sequence 2 (genes listed for only part of it)
Step 1: GTP => Formamidopyrimidine nucleoside triphosphate. GTP + H2O <=> Formamidopyrimidine nucleoside triphosphate (R00428, EC 3.5.4.16). Catalysed by GTP cyclohydrolase IB: Acaty_c1982.
Step 2: Formamidopyrimidine nucleoside triphosphate => 2,5-Diaminopyrimidine nucleoside triphosphate. Formamidopyrimidine nucleoside triphosphate + H2O <=> 2,5-Diaminopyrimidine nucleoside triphosphate + Formate (R05046, EC 3.5.4.16). Catalysed by GTP cyclohydrolase IB: Acaty_c1982.
Step 3: 2,5-Diaminopyrimidine nucleoside triphosphate <=> 2,5-Diamino-6-(5'-triphosphoryl-3',4'-trihydroxy-2'-oxopentyl)-amino-4-oxopyrimidine (R05048, EC 3.5.4.16). Catalysed by GTP cyclohydrolase IB: Acaty_c1982.
Step 4: 2,5-Diamino-6-(5'-triphosphoryl-3',4'-trihydroxy-2'-oxopentyl)-amino-4-oxopyrimidine => 7,8-Dihydroneopterin 3'-triphosphate. 7,8-Dihydroneopterin 3'-triphosphate + H2O <=> 2,5-Diamino-6-(5'-triphosphoryl-3',4'-trihydroxy-2'-oxopentyl)-amino-4-oxopyrimidine (R04639, EC 3.5.4.16). Catalysed by GTP cyclohydrolase IB: Acaty_c1982.
Step 5: 7,8-Dihydroneopterin 3'-triphosphate => Dihydroneopterin phosphate. 7,8-Dihydroneopterin 3'-triphosphate + H2O <=> Dihydroneopterin phosphate + Diphosphate (R04638, EC 3.6.1.67). Catalysed by dihydroneopterin triphosphate diphosphatase: Acaty_c2642.
Step 6: Dihydroneopterin phosphate => 7,8-Dihydroneopterin. Reaction R04621. No gene is listed for this step.
Step 7: 7,8-Dihydroneopterin => 6-(Hydroxymethyl)-7,8-dihydropterin. 7,8-Dihydroneopterin <=> Glycolaldehyde + 6-(Hydroxymethyl)-7,8-dihydropterin (R03504, EC 4.1.2.25). Catalysed by 7,8-dihydroneopterin aldolase/epimerase/oxygenase: Acaty_c2622.
Step 8: 6-(Hydroxymethyl)-7,8-dihydropterin => 6-Hydroxymethyl-7,8-dihydropterin diphosphate. ATP + 6-(Hydroxymethyl)-7,8-dihydropterin <=> AMP + 6-Hydroxymethyl-7,8-dihydropterin diphosphate (R03503, EC 2.7.6.3). Catalysed by 2-amino-4-hydroxy-6-hydroxymethyldihydropteridine diphosphokinase: Acaty_c1280, Acaty_c2621.
Step 9: From the product of step 7: 6-(Hydroxymethyl)-7,8-dihydropterin => Dihydropteroate. 6-(Hydroxymethyl)-7,8-dihydropterin + 4-Aminobenzoate <=> Dihydropteroate + H2O (R03066, EC 2.5.1.15). Catalysed by dihydropteroate synthase: Acaty_c2376.
Step 10: From the product of step 8: 6-Hydroxymethyl-7,8-dihydropterin diphosphate => Dihydropteroate. 6-Hydroxymethyl-7,8-dihydropterin diphosphate + 4-Aminobenzoate <=> Diphosphate + Dihydropteroate (R03067, EC 2.5.1.15). Catalysed by dihydropteroate synthase: Acaty_c2376.
Step 11: Dihydropteroate => Dihydrofolate. ATP + Dihydropteroate + L-Glutamate <=> ADP + Orthophosphate + Dihydrofolate (R02237, EC 6.3.2.12, 6.3.2.17). Catalysed by dihydrofolate synthase / folylpolyglutamate synthase: Acaty_c1996.
Step 12: Dihydrofolate <=> Tetrahydrofolate. Reaction R00936 or R00939. No gene is listed for this step.

## Reaction sequence 3 (genes listed for only part of it)
Step 1: GTP => Formamidopyrimidine nucleoside triphosphate. Reaction R00428 (Acaty_c1982), as in step 1 of reaction sequence 2.
Step 2: Formamidopyrimidine nucleoside triphosphate => 2,5-Diaminopyrimidine nucleoside triphosphate. Reaction R05046 (Acaty_c1982), as in step 2 of reaction sequence 2.
Step 3: 2,5-Diaminopyrimidine nucleoside triphosphate => 2,5-Diamino-6-(5'-triphosphoryl-3',4'-trihydroxy-2'-oxopentyl)-amino-4-oxopyrimidine. Reaction R05048 (Acaty_c1982), as in step 3 of reaction sequence 2.
Step 4: 2,5-Diamino-6-(5'-triphosphoryl-3',4'-trihydroxy-2'-oxopentyl)-amino-4-oxopyrimidine => 7,8-Dihydroneopterin 3'-triphosphate. Reaction R04639 (Acaty_c1982), as in step 4 of reaction sequence 2.
Step 5: 7,8-Dihydroneopterin 3'-triphosphate => 6-Carboxy-5,6,7,8-tetrahydropterin. Reaction R09959. No gene is listed for this step.
Step 6: 6-Carboxy-5,6,7,8-tetrahydropterin => 7-Carboxy-7-carbaguanine. 6-Carboxy-5,6,7,8-tetrahydropterin <=> 7-Carboxy-7-carbaguanine + Ammonia (R10002, EC 4.3.99.3). Catalysed by 7-carboxy-7-deazaguanine synthase: Acaty_c2655.
Step 7: 7-Carboxy-7-carbaguanine => 7-Cyano-7-carbaguanine. 2 ATP + Ammonia + 7-Carboxy-7-carbaguanine <=> 2 AMP + 2 Diphosphate + 7-Cyano-7-carbaguanine (R09978, EC 6.3.4.20). Catalysed by 7-cyano-7-deazaguanine synthase: Acaty_c1462, Acaty_c2654.
Step 8: 7-Cyano-7-carbaguanine => 7-Aminomethyl-7-carbaguanine. 7-Aminomethyl-7-carbaguanine + 2 NADP+ <=> 7-Cyano-7-carbaguanine + 2 NADPH + 2 H+ (R07605, EC 1.7.1.13). Catalysed by 7-cyano-7-deazaguanine reductase: Acaty_c1451.

## Further reactions
- GTP => 2,5-Diamino-6-(5-phospho-D-ribosylamino)pyrimidin-4(3H)-one. GTP + 4 H2O <=> Formate + 2,5-Diamino-6-(5-phospho-D-ribosylamino)pyrimidin-4(3H)-one + 2 Orthophosphate (R00425, EC 3.5.4.25). Catalysed by 3,4-dihydroxy 2-butanone 4-phosphate synthase / GTP cyclohydrolase II: Acaty_c0593.
- 7,8-Dihydroneopterin => 7,8-Dihydroxanthopterin. 7,8-Dihydroneopterin + Oxygen <=> 7,8-Dihydroxanthopterin + Formate + Glycolaldehyde (R11037, EC 1.13.11.81). Catalysed by 7,8-dihydroneopterin aldolase/epimerase/oxygenase: Acaty_c2622.
- 7,8-Dihydroneopterin <=> 7,8-Dihydromonapterin (R11073, EC 5.1.99.8). Catalysed by 7,8-dihydroneopterin aldolase/epimerase/oxygenase: Acaty_c2622.
- Tetrahydrofolate <=> THF-L-glutamate. ATP + Tetrahydrofolate + L-Glutamate <=> ADP + Orthophosphate + THF-L-glutamate (R00942, EC 6.3.2.17). Catalysed by dihydrofolate synthase / folylpolyglutamate synthase: Acaty_c1996.
- 4a-Hydroxytetrahydrobiopterin => Dihydrobiopterin. 4a-Hydroxytetrahydrobiopterin <=> Dihydrobiopterin + H2O (R04734, EC 4.2.1.96). Catalysed by 4a-hydroxytetrahydrobiopterin dehydratase: Acaty_c2239.
- 7,8-Dihydrobiopterin => Tetrahydrobiopterin. Tetrahydrobiopterin + NADP+ <=> 7,8-Dihydrobiopterin + NADPH + H+ (R11765, EC 1.5.1.33). Catalysed by pteridine reductase: Acaty_c2618.
- Molybdoenzyme molybdenum cofactor => Guanylyl molybdenum cofactor. Molybdoenzyme molybdenum cofactor + GTP <=> Guanylyl molybdenum cofactor + Diphosphate (R11581, EC 2.7.7.77). Catalysed by molybdenum cofactor guanylyltransferase: Acaty_c2006.
- Chorismate => 4-Amino-4-deoxychorismate. Chorismate + L-Glutamine <=> 4-Amino-4-deoxychorismate + L-Glutamate (R01716, EC 2.6.1.85). Catalysed by para-aminobenzoate synthetase component I: Acaty_c2092.
- 4-Amino-4-deoxychorismate => 4-Aminobenzoate. 4-Amino-4-deoxychorismate <=> 4-Aminobenzoate + Pyruvate (R05553, EC 4.1.3.38). Catalysed by 4-amino-4-deoxychorismate lyase: Acaty_c1004.
- Biopterin => Tetrahydrobiopterin. Tetrahydrobiopterin + 2 NADP+ <=> Biopterin + 2 NADPH + 2 H+ (R01812, EC 1.5.1.33). Catalysed by pteridine reductase: Acaty_c2618.
- Biopterin => 7,8-Dihydrobiopterin. 7,8-Dihydrobiopterin + NADP+ <=> Biopterin + NADPH + H+ (R12644, EC 1.5.1.33). Catalysed by pteridine reductase: Acaty_c2618.
- THF-polyglutamate <=> THF-polyglutamate. ATP + THF-polyglutamate(n) + L-Glutamate <=> ADP + Orthophosphate + THF-polyglutamate(n+1) (R04241, EC 6.3.2.17). Catalysed by dihydrofolate synthase / folylpolyglutamate synthase: Acaty_c1996.

## Compounds on the reference map, across all species
GTP; Tetrahydrofolate; 5-Phospho-alpha-D-ribose 1-diphosphate; 4-Hydroxybenzoate; Chorismate; Glycolaldehyde; Dihydrobiopterin; Tetrahydrobiopterin; Dihydrofolate; Folate; 4-Aminobenzoate; Sepiapterin; Dihydropteroate; 5,6,7,8-Tetrahydromethanopterin; 6-(Hydroxymethyl)-7,8-dihydropterin; 2,5-Diamino-6-(5-phospho-D-ribosylamino)pyrimidin-4(3H)-one; Pyrimidodiazepine; 7,8-Dihydrobiopterin; THF-polyglutamate; 6-Pyruvoyltetrahydropterin; 6-Lactoyl-5,6,7,8-tetrahydropterin; 6-Hydroxymethyl-7,8-dihydropterin diphosphate; 7,8-Dihydroneopterin; 7,8-Dihydroneopterin 3'-triphosphate; Formamidopyrimidine nucleoside triphosphate; 2,5-Diaminopyrimidine nucleoside triphosphate; Molybdopterin; Dihydroneopterin phosphate; Neopterin; 7,8-Dihydromethanopterin; 2,5-Diamino-6-(5'-triphosphoryl-3',4'-trihydroxy-2'-oxopentyl)-amino-4-oxopyrimidine; Biopterin; THF-L-glutamate; 4-Amino-4-deoxychorismate; 4a-Hydroxytetrahydrobiopterin; 7-Cyano-7-carbaguanine; 7-Aminomethyl-7-carbaguanine; Molybdoenzyme molybdenum cofactor; Precursor Z; Tetrahydrosarcinapterin; Adenylated molybdopterin; Guanylyl molybdenum cofactor; 6-Carboxy-5,6,7,8-tetrahydropterin; 7-Carboxy-7-carbaguanine; L-threo-Tetrahydrobiopterin; 4-(beta-D-Ribofuranosyl)aniline 5'-phosphate; N-[(7,8-Dihydropterin-6-yl)methyl]-4-(beta-D-ribofuranosyl)aniline 5'-phosphate; 7,8-Dihydroneopterin 2'-phosphate; 7,8-Dihydroneopterin 2',3'-cyclic phosphate; 5,6,7,8-Tetrahydromonapterin; 7,8-Dihydromonapterin; 7,8-Dihydroxanthopterin; 7,8-Dihydromonapterin 3'-triphosphate; 4-(beta-D-Ribofuranosyl)phenol 5'-phosphate; (8S)-3',8-Cyclo-7,8-dihydroguanosine 5'-triphosphate; Cytidylyl molybdenum cofactor; Thio-molybdenum cofactor; 6-(1'-Hydroxy-2'-oxopropyl)-tetrahydropterin

Name of this pathway: Folate biosynthesis - Acidithiobacillus caldus ATCC 51756
KEGG pathway acz00790
Class: Metabolism > Metabolism of cofactors and vitamins

## Modules complete in this genome
- Molybdenum cofactor biosynthesis, GTP => molybdenum cofactor (M00880)

## Related pathways
- Purine metabolism; Benzoate degradation; Phenylalanine, tyrosine and tryptophan biosynthesis; One carbon pool by folate; Methane metabolism
